XMP biosynthesis via de novo pathway in Cercospora berteroae

Class: Purine metabolism. Proteins placed by automatic annotation (unreviewed entries).

Sub-pathway: XMP from IMP
Step 1 of 1: IMP dehydrogenase (EC 1.1.1.205). Genes: CBER1_04992 (A0A2S6BQY5)
  IMP + NAD(+) + H2O = XMP + NADH + H(+) [RHEA:11708]
